Virion - Flavivirus and Alphavirus - Zalophus californianus (California sea lion)
KEGG pathway zca03264
Organism: Zalophus californianus (California sea lion) (Eukaryotes > Animals > Mammals > Carnivora)
Derived from the reference map by orthology, which does not show that the pathway is active here.
Class: Genetic Information Processing > Information processing in viruses

[Genes]
TYRO3 (113910251): tyrosine-protein kinase receptor TYRO3 isoform X1 [K05116; EC 2.7.10.1]
CD209 (113917369): C-type lectin domain family 4 member L/M [K06563]
PHB1 (113908139): prohibitin 1 [K17080]
113932953: prohibitin 1 [K17080]
HAVCR1 (113929877): hepatitis A virus cellular receptor 1 [K20413]
MXRA8 (113912000): matrix remodeling-associated protein 8 [K24402]
